LPS core biosynthesis in Ktedonosporobacter rubrisoli

Class: Bacterial outer membrane biogenesis. Proteins placed by automatic annotation (unreviewed entries).

Member: D-glycero-beta-D-manno-heptose 1-phosphate adenylyltransferase (EC 2.7.7.70). Genes: rfaE2 (EPA93_20970, A0A4P6JS51)
  D-glycero-beta-D-manno-heptose 1-phosphate + ATP + H(+) = ADP-D-glycero-beta-D-manno-heptose + diphosphate [RHEA:27465]
Other members. Genes: EPA93_46405 (A0A4P6K4L9)
